Organism: Setaria viridis

Inferred computationally, by protein orthology, from the curated rice pathway; names of forms and residue numbers follow that pathway's proteins.

Steps in order:

Step 1: Conversion of G6P to F6P
Outputs: Fru(6)P
Takes place in: cytosol
Catalyst: glucose 6-phosphate isomerases, glucose-6-phosphate isomerase activity (EC 5.3.1.9)
Where:
  Fru(6)P = beta-D-fructofuranose 6-phosphate(2-)
  glucose 6-phosphate isomerases = any of LOC117836241, LOC117843611
Followed by: step 2
Leads on, in another pathway, to: mannose-6-phosphate->fructose-6-phosphate

Step 2: Conversion of F6P to M6P
Inputs: Fru(6)P
Outputs: Man6P
Takes place in: cytosol
Catalyst: mannose-6-phosphate isomerase, mannose-6-phosphate isomerase activity (EC 5.3.1.8)
Where:
  Man6P = D-mannopyranose 6-phosphate(2-)
  mannose-6-phosphate isomerase = any of LOC117858406, LOC117866185
Follows, from another pathway: Mannokinase
Followed by: step 3

Step 3: Conversion of M6P to M1P
Inputs: Man6P
Outputs: alpha-D-mannose 1-phosphate
Takes place in: cytosol
Catalyst: LOC117850718, phosphomannomutase activity (EC 5.4.2.8)
Follows, from another pathway: Mannokinase
Followed by: step 4

Step 4: Conversion of M1P to GDP-mannose
Inputs: alpha-D-mannose 1-phosphate + GTP
Outputs: GDP-Man + PPi
Takes place in: cytosol
Catalyst: mannose-1-phosphate guanylyltransferase, mannose-1-phosphate guanylyltransferase (GTP) activity (EC 2.7.7.13)
Where:
  GDP-Man = GDP-alpha-D-mannose(2-)
  mannose-1-phosphate guanylyltransferase = any of LOC117858294, LOC117839416
Followed by: step 5

Step 5: Conversion of GDP-mannose to GDP-galactose
Inputs: GDP-Man
Outputs: GDP-L-galactose
Takes place in: cytosol
Catalyst: Homologues of GDP-D-mannose-3,5-epimerase, GDP-mannose 3,5-epimerase activity (EC 5.1.3.18)
Where:
  Homologues of GDP-D-mannose-3,5-epimerase = any of LOC117839953, LOC117860607

Step 6: Conversion of G1P to L-Gal
Inputs: alpha-L-galactose-1-phosphate [cytosol] + H2O
Outputs: L-galactose [cytosol] + Pi [cytosol]
Catalyst: LOC117836191 [cytosol], L-galactose-1-phosphate phosphatase activity
Where:
  alpha-L-galactose-1-phosphate = beta-L-galactose 1-phosphate
  L-galactose = alpha-L-galactose
Followed by: step 7

Step 7: Conversion of L-Gal to L-galactono-1,4-lactone
Inputs: NAD+ + L-galactose
Outputs: NADH + H+ + L-galactono-1,4-lactone
Takes place in: cytosol
Catalyst: LOC117849804, L-galactose dehydrogenase activity (EC 1.1.1.316)
Followed by: step 8

Step 8: Formation of ascorbate from L-galactono-1,4-lactone
Inputs: 2 ferricytochrome c [mitochondrial inner membrane] + L-galactono-1,4-lactone [cytosol]
Outputs: 2 ferrocytochrome c [mitochondrial inner membrane] + 3 H+ [mitochondrial intermembrane space] + AscH- [cytosol]
Catalyst: Homologues of FAD-binding and arabino-lactone oxidase domains containing protein [mitochondrial inner membrane], galactonolactone dehydrogenase activity (EC 1.3.2.3)
Where:
  AscH- = L-ascorbate
  Homologues of FAD-binding and arabino-lactone oxidase domains containing protein = any of LOC117863849, LOC117833525

Genes (13): LOC117833525, LOC117836191, LOC117836241, LOC117839416, LOC117839953, LOC117843611, LOC117849804, LOC117850718, LOC117858294, LOC117858406, LOC117860607, LOC117863849, LOC117866185

These steps make up the pathway: Ascorbate biosynthesis
Plant Reactome R-SVI-1119410; GO: L-ascorbic acid biosynthetic process (GO:0019853)

Part of: Cofactor biosyntheses